Organism: Oryza brachyantha
Source: MapMan bin assignment (PLAZA 5.0)

Genes assigned to this bin (2):
- OB01G42910
- OB01G42920

MapMan bin: DNA damage response > base excision repair (BER) > apurinic/apyrimidinic (AP) endonuclease activities > AP-endonuclease (ARP)
Identifier: 14.5.10.3
Parent bin: DNA damage response > base excision repair (BER) > apurinic/apyrimidinic (AP) endonuclease activities
